Pathway: One carbon pool by folate - Tenacibaculum retecalamus
KEGG pathway trt00670
Organism: Tenacibaculum retecalamus (Prokaryotes > Bacteria > Bacteroidota > Tenacibaculum)
Projected from a reference pathway through KEGG orthologs, so not all of it need apply to this organism.
Only part of this genome's gene assignments is listed here.
Class: Metabolism > Metabolism of cofactors and vitamins

C1-unit interconversion, prokaryotes (module M00140, complete in this genome):
Step 1: Tetrahydrofolate <=> 5,10-Methylenetetrahydrofolate. 5,10-Methylenetetrahydrofolate + Glycine + H2O <=> Tetrahydrofolate + L-Serine (R00945, EC 2.1.2.1). Catalysed by glycine hydroxymethyltransferase: PG912_07060.
Step 2: 5,10-Methylenetetrahydrofolate <=> 5,10-Methenyltetrahydrofolate. 5,10-Methylenetetrahydrofolate + NADP+ <=> 5,10-Methenyltetrahydrofolate + NADPH (R01220, EC 1.5.1.5). Catalysed by methylenetetrahydrofolate dehydrogenase (NADP+) / methenyltetrahydrofolate cyclohydrolase: folD (PG912_05995).
Step 3: 5,10-Methenyltetrahydrofolate <=> 10-Formyltetrahydrofolate. 5,10-Methenyltetrahydrofolate + H2O <=> 10-Formyltetrahydrofolate + H+ (R01655, EC 3.5.4.9). Catalysed by methylenetetrahydrofolate dehydrogenase (NADP+) / methenyltetrahydrofolate cyclohydrolase: folD.
Step 4: 10-Formyltetrahydrofolate <=> Tetrahydrofolate. Tetrahydrofolate + Formate + ATP <=> ADP + Orthophosphate + 10-Formyltetrahydrofolate (R00943, EC 6.3.4.3). Catalysed by formate--tetrahydrofolate ligase: PG912_11065.

Methionine degradation (module M00035, complete in this genome):
Step 1: L-Methionine => S-Adenosyl-L-methionine. Orthophosphate + Diphosphate + S-Adenosyl-L-methionine <=> ATP + L-Methionine + H2O (R00177, EC 2.5.1.6). Catalysed by S-adenosylmethionine synthetase: metK (PG912_02755).
Step 2: S-Adenosyl-L-methionine => S-Adenosyl-L-homocysteine. S-Adenosyl-L-methionine + DNA cytosine <=> S-Adenosyl-L-homocysteine + 5-Methylcytosine in DNA (R04858, EC 2.1.1.37). Catalysed by DNA (cytosine-5)-methyltransferase 1: dcm (PG912_09955).
Step 3: S-Adenosyl-L-homocysteine => L-Homocysteine. S-Adenosyl-L-homocysteine + H2O <=> Adenosine + L-Homocysteine (R00192, EC 3.13.2.1). Catalysed by adenosylhomocysteinase: ahcY (PG912_11940).
Step 4: L-Serine + L-Homocysteine => L-Cystathionine. L-Serine + L-Homocysteine <=> L-Cystathionine + H2O (R01290, EC 4.2.1.22). Catalysed by cystathionine beta-synthase: PG912_05950, PG912_07755.

Further reactions:
  5-Methyltetrahydrofolate <=> Tetrahydrofolate. 5-Methyltetrahydrofolate + L-Homocysteine <=> Tetrahydrofolate + L-Methionine (R00946, EC 2.1.1.13). Catalysed by 5-methyltetrahydrofolate--homocysteine methyltransferase: PG912_05545, metH (PG912_05555).
  Tetrahydrofolate <=> 5,10-Methylenetetrahydrofolate. [Protein]-S8-aminomethyldihydrolipoyllysine + Tetrahydrofolate <=> Dihydrolipoylprotein + 5,10-Methylenetetrahydrofolate + Ammonia (R04125, EC 2.1.2.10). Catalysed by glycine cleavage system T protein (aminomethyltransferase): gcvT (PG912_07370).
  5,10-Methylenetetrahydrofolate <=> Dihydrofolate. dUMP + 5,10-Methylenetetrahydrofolate <=> Dihydrofolate + dTMP (R02101, EC 2.1.1.45). Catalysed by thymidylate synthase: PG912_11850.
  Dihydrofolate <=> Tetrahydrofolate. Tetrahydrofolate + NAD+ <=> Dihydrofolate + NADH + H+ (R00936, EC 1.5.1.3). Catalysed by dihydrofolate reductase: PG912_11840.
  Dihydrofolate <=> Tetrahydrofolate. Tetrahydrofolate + NADP+ <=> Dihydrofolate + NADPH + H+ (R00939, EC 1.5.1.3). Catalysed by dihydrofolate reductase: PG912_11840.
  5,10-Methylenetetrahydrofolate => 5-Methyltetrahydrofolate. 5-Methyltetrahydrofolate + NAD+ <=> 5,10-Methylenetetrahydrofolate + NADH + H+ (R07168, EC 1.5.1.54). Catalysed by methylenetetrahydrofolate reductase (NADH): metF (PG912_05565).
  5,10-Methenyltetrahydrofolate => Folinic acid. Folinic acid <=> 5,10-Methenyltetrahydrofolate + H2O (R02300, EC 2.1.2.10). Catalysed by glycine cleavage system T protein (aminomethyltransferase): gcvT.
  Folinic acid => 5,10-Methenyltetrahydrofolate. ATP + Folinic acid + H+ <=> ADP + Orthophosphate + 5,10-Methenyltetrahydrofolate (R02301, EC 6.3.3.2). Catalysed by 5-formyltetrahydrofolate cyclo-ligase: PG912_10605.
  5,10-Methenyltetrahydrofolate => Tetrahydrofolate. 5'-Phosphoribosylglycinamide + 5,10-Methenyltetrahydrofolate + H2O <=> 5'-Phosphoribosyl-N-formylglycinamide + Tetrahydrofolate (R04326, EC 2.1.2.2). Catalysed by phosphoribosylglycinamide formyltransferase 1: PG912_01080.
  10-Formyltetrahydrofolate <=> Tetrahydrofolate. 10-Formyltetrahydrofolate + 5'-Phosphoribosylglycinamide <=> Tetrahydrofolate + 5'-Phosphoribosyl-N-formylglycinamide (R04325, EC 2.1.2.2). Catalysed by phosphoribosylglycinamide formyltransferase 1: PG912_01080.
  10-Formyltetrahydrofolate <=> Tetrahydrofolate. 10-Formyltetrahydrofolate + 1-(5'-Phosphoribosyl)-5-amino-4-imidazolecarboxamide <=> Tetrahydrofolate + 1-(5'-Phosphoribosyl)-5-formamido-4-imidazolecarboxamide (R04560, EC 2.1.2.3). Catalysed by phosphoribosylaminoimidazolecarboxamide formyltransferase / IMP cyclohydrolase: purH (PG912_11380).
  Folate => Tetrahydrofolate. Tetrahydrofolate + 2 NAD+ <=> Folate + 2 NADH + 2 H+ (R00937, EC 1.5.1.3). Catalysed by dihydrofolate reductase: PG912_11840.
  Folate => Tetrahydrofolate. Tetrahydrofolate + 2 NADP+ <=> Folate + 2 NADPH + 2 H+ (R00940, EC 1.5.1.3). Catalysed by dihydrofolate reductase: PG912_11840.
  Folate <=> Dihydrofolate. Dihydrofolate + NAD+ <=> Folate + NADH + H+ (R02235, EC 1.5.1.3). Catalysed by dihydrofolate reductase: PG912_11840.
  Folate <=> Dihydrofolate. Dihydrofolate + NADP+ <=> Folate + NADPH + H+ (R02236, EC 1.5.1.3). Catalysed by dihydrofolate reductase: PG912_11840.

Other genes on the map:
  lpdA (PG912_03100): dihydrolipoyl dehydrogenase [K00382; EC 1.8.1.4]
  lpdA (PG912_09305): dihydrolipoyl dehydrogenase [K00382; EC 1.8.1.4]
  gcvH (PG912_12555): glycine cleavage system protein GcvH [K02437]

Modules complete in this genome:
  Methionine degradation (M00035)
  C1-unit interconversion, prokaryotes (M00140)
